# Photosynthesis > photophosphorylation > photosystem II > assembly > stabilizing factor (Psb33)

Organism: Pisum sativum
Source: MapMan bin assignment (PLAZA 5.0)

Genes assigned to this bin (1):
- Psat0s3069g0040

Identifier: 1.1.1.3.13
Parent bin: Photosynthesis > photophosphorylation > photosystem II > assembly
